One subsystem of EMBL GEMs Legionella lansingensis DSM 19556 ATCC 49751, a genome-scale metabolic model of Legionella lansingensis DSM 19556 ATCC 49751: 11 reactions and 7 genes.
The model file names no subsystems; reactions are grouped by the subsystem or pathway that their identifiers have in BiGG, VMH, KEGG or MetaCyc, so a group may be only a fragment of its pathway.

- S-Adenosyl-L-homocysteine + H2O ⇌ Adenosine + L-Homocysteine in the cytosol. Adenosylhomocysteinase (EC 3.3.1.1), encoded by WP_028372245.1 or WP_028373073.1.
- L-Homocysteine + L-Serine → L-Cystathionine + H2O in the cytosol. Cystathionine beta synthase (EC 4.2.1.22), encoded by WP_028372812.1.
- L-Cystathionine + H2O → 2-Oxobutanoate + L-Cysteine + Ammonium in the cytosol. Cystathionine g lyase (EC 4.4.1.1), encoded by WP_028374405.1.
- 5-Methyltetrahydrofolate + L-Homocysteine → H+ + L-Methionine + 5,6,7,8-Tetrahydrofolate in the cytosol. Methionine synthase (EC 2.1.1.13), encoded by WP_035916279.1.
- ATP + H2O + L-Methionine → S-Adenosyl-L-methionine + Phosphate + Diphosphate in the cytosol. Methionine adenosyltransferase (EC 2.5.1.6), encoded by WP_028372244.1.
- S-Adenosyl-L-methionine + Cytosine ⇌ S-Adenosyl-L-homocysteine + H+ + 5-Methylcytosine in the cytosol. Cytosine 5 methyltransferase (EC 2.1.1.37), no gene assigned.
- Hydrogen peroxide + L-Methionine → H2O + L-Methionine Sulfoxide in the cytosol. Methionine oxidation (spontaneous), spontaneous (no gene).
- L-Methionine Sulfoxide + Reduced thioredoxin → H2O + L-Methionine + Oxidized thioredoxin in the cytosol. L-methionine-S-oxide reductase (EC 1.8.4.14), encoded by WP_028372097.1.
- Hydrogen peroxide + L-Methionine → H2O + L-methionine-R-sulfoxide in the cytosol. Methionine oxidation 2 (spontaneous), spontaneous (no gene).
- L-methionine-R-sulfoxide + Reduced thioredoxin → H2O + L-Methionine + Oxidized thioredoxin in the cytosol. L-methionine-R-sulfoxide reductase (EC 1.8.4.14), encoded by WP_028372097.1.
- 5-Methyltetrahydrofolate + L-Homocysteine → L-Methionine + 5,6,7,8-Tetrahydrofolate in the cytosol. METS (EC 2.1.1.13), encoded by WP_035916279.1.

Subsystem: Methionine Metabolism